L-threonine biosynthesis in [Enterobacter] lignolyticus SCF1

Class: Amino-acid biosynthesis. Proteins placed by automatic annotation (unreviewed entries).

Sub-pathway: L-threonine from L-aspartate
Step 1 of 5: aspartate kinase (EC 2.7.2.4). Genes: Entcl_4142 (E3G2F8), Entcl_0244 (E3GA75)
  L-aspartate + ATP = 4-phospho-L-aspartate + ADP [RHEA:23776]
Step 1 of 5: aspartate kinase (EC 2.7.2.4); homoserine dehydrogenase (EC 1.1.1.3). Genes: Entcl_4334 (E3G4U6), Entcl_3716 (E3GAP6)
  L-aspartate + ATP = 4-phospho-L-aspartate + ADP [RHEA:23776]
  L-homoserine + NAD(+) = L-aspartate 4-semialdehyde + NADH + H(+) [RHEA:15757]
  L-homoserine + NADP(+) = L-aspartate 4-semialdehyde + NADPH + H(+) [RHEA:15761]
Step 2 of 5: aspartate-semialdehyde dehydrogenase (EC 1.2.1.11). Genes: asd (Entcl_0307, E3GB04)
  L-aspartate 4-semialdehyde + phosphate + NADP(+) = 4-phospho-L-aspartate + NADPH + H(+) [RHEA:24284]
Step 4 of 5: homoserine kinase (EC 2.7.1.39). Genes: thrB (Entcl_3715, E3GAP5)
  L-homoserine + ATP = O-phospho-L-homoserine + ADP + H(+) [RHEA:13985]
Step 5 of 5: threonine synthase (EC 4.2.3.1). Genes: Entcl_3714 (E3GAP4)
  O-phospho-L-homoserine + H2O = L-threonine + phosphate [RHEA:10840]
